# Starch and sucrose metabolism - Imperialibacter sp. tig00000051
KEGG pathway imp00500
Organism: Imperialibacter sp. tig00000051 (Prokaryotes > Bacteria > Bacteroidota > Imperialibacter)
Genes are placed on KEGG's reference pathway by orthology. The organism may not use every step.
Only part of this genome's gene assignments is listed here.
Class: Metabolism > Carbohydrate metabolism

Reactions:
* Amylose <=> Starch (R02110, EC 2.4.1.18). Catalysed by 1,4-alpha-glucan branching enzyme: ACMVP2_11980.
* Starch => Maltodextrin. Starch + n H2O <=> (n+1) Maltodextrin (R11261, EC 3.2.1.68). Catalysed by isoamylase: glgX (ACMVP2_15915).
* Starch => D-Glucose 1-phosphate. Starch + Orthophosphate <=> Amylose + D-Glucose 1-phosphate (R02111, EC 2.4.1.1). Catalysed by glycogen phosphorylase: glgP (ACMVP2_06915).
* alpha,alpha-Trehalose => D-Glucose. alpha,alpha-Trehalose + H2O <=> 2 D-Glucose (R00010, EC 3.2.1.28). Catalysed by alpha,alpha-trehalase: treF (ACMVP2_26810).
* D-Glucose 6-phosphate <=> D-Fructose 6-phosphate (R00771, EC 5.3.1.9). Catalysed by glucose-6-phosphate isomerase: pgi (ACMVP2_21395).
* Cellobiose => D-Glucose. Cellobiose + H2O <=> 2 D-Glucose (R00306, EC 3.2.1.21). Catalysed by beta-glucosidase: ACMVP2_15655.
* Cellulose => Cellodextrin. Cellulose + H2O <=> Cellulose + Cellodextrin (R11307, EC 3.2.1.4). Catalysed by endoglucanase: ACMVP2_14770, ACMVP2_19565, ACMVP2_27955.
* Cellodextrin => Cellobiose + D-Glucose. Cellodextrin + (n-2) H2O <=> (n-2) D-Glucose + Cellobiose (R02887, EC 3.2.1.21). Catalysed by beta-glucosidase: ACMVP2_15655.
* Cellodextrin <=> Cellobiose (R11308, EC 3.2.1.4). Catalysed by endoglucanase: ACMVP2_14770, ACMVP2_19565, ACMVP2_27955.
* Starch <=> Dextrin + Maltose (R02112, EC 3.2.1.1). Catalysed by alpha-amylase: ACMVP2_17880.
* Maltodextrin => Maltose. Maltodextrin + H2O <=> Maltose (R11262, EC 3.2.1.1). Catalysed by alpha-amylase: ACMVP2_17880.
* beta-D-Glucoside => D-Glucose. beta-D-Glucoside + H2O <=> D-Glucose + ROH (R03527, EC 3.2.1.21). Catalysed by beta-glucosidase: ACMVP2_15655.
